Pentose phosphate pathway in Paracidovorax wautersii

Class: Carbohydrate degradation. Proteins placed by automatic annotation (unreviewed entries).

Sub-pathway: D-ribose 5-phosphate from D-ribulose 5-phosphate (non-oxidative stage)
Step 1 of 1: ribose-5-phosphate isomerase (EC 5.3.1.6). Genes: rpiA (SAMN04489711_105103, A0A1I2DDF3)
  aldehydo-D-ribose 5-phosphate = D-ribulose 5-phosphate [RHEA:14657]

Sub-pathway: D-glyceraldehyde 3-phosphate and beta-D-fructose 6-phosphate from D-ribose 5-phosphate and D-xylulose 5-phosphate (non-oxidative stage)
Step 2 of 3: transaldolase (EC 2.2.1.2). Genes: tal (SAMN04489711_11255, A0A1I2FXX1)
  D-sedoheptulose 7-phosphate + D-glyceraldehyde 3-phosphate = D-erythrose 4-phosphate + beta-D-fructose 6-phosphate [RHEA:17053]

Sub-pathway: D-ribulose 5-phosphate from D-glucose 6-phosphate (oxidative stage)
Step 1 of 3: glucose-6-phosphate dehydrogenase (NADP(+)) (EC 1.1.1.49); glucose-6-phosphate dehydrogenase [NAD(P)(+)] (EC 1.1.1.363). Genes: zwf (SAMN04489711_11254, A0A1I2FWP7)
  D-glucose 6-phosphate + NADP(+) = 6-phospho-D-glucono-1,5-lactone + NADPH + H(+) [RHEA:15841]
